L-tryptophan biosynthesis in Pedobacter roseus

Class: Amino-acid biosynthesis. Proteins placed by automatic annotation (unreviewed entries).

Sub-pathway: L-tryptophan from chorismate
Step 2 of 5: anthranilate phosphoribosyltransferase (EC 2.4.2.18). Genes: trpD (H9L23_05940, A0A7G9QJV8)
  N-(5-phospho-beta-D-ribosyl)anthranilate + diphosphate = 5-phospho-alpha-D-ribose 1-diphosphate + anthranilate [RHEA:11768]
Step 3 of 5: phosphoribosylanthranilate isomerase (EC 5.3.1.24). Genes: trpF (H9L23_05945, A0A7G9QNS5)
  N-(5-phospho-beta-D-ribosyl)anthranilate = 1-(2-carboxyphenylamino)-1-deoxy-D-ribulose 5-phosphate [RHEA:21540]
Step 4 of 5: indole-3-glycerol-phosphate synthase (EC 4.1.1.48). Genes: trpC (H9L23_23875, A0A7G9QFG9)
  1-(2-carboxyphenylamino)-1-deoxy-D-ribulose 5-phosphate + H(+) = (1S,2R)-1-C-(indol-3-yl)glycerol 3-phosphate + CO2 + H2O [RHEA:23476]
Step 5 of 5: tryptophan synthase (EC 4.2.1.20). Genes: trpB (H9L23_05950, A0A7G9QJV9), trpA (H9L23_05955, A0A7G9QJW0)
  (1S,2R)-1-C-(indol-3-yl)glycerol 3-phosphate + L-serine = D-glyceraldehyde 3-phosphate + L-tryptophan + H2O [RHEA:10532]
